MapMan bin: Vesicle trafficking > post-Golgi trafficking > clathrin coated vesicle (CCV) machinery > TPLATE cargo co-adaptor complex > component TWD40
Species: Oryza sativa Kitaake
Database: MapMan bin assignment (PLAZA 5.0)
Identifier: 22.3.1.7.4
Parent bin: Vesicle trafficking > post-Golgi trafficking > clathrin coated vesicle (CCV) machinery > TPLATE cargo co-adaptor complex

Genes assigned to this bin (2):
- OsKitaake09g095100
- OsKitaake01g264600
